Cell wall organisation > pectin > rhamnogalacturonan II > biosynthesis > 2-keto-3-deoxymanno-octulosonic acid (KDO) biosynthesis > KDO-8-phosphate synthase
Panicum hallii, MapMan bin assignment (PLAZA 5.0)

Identifier: 21.3.3.1.2.2
Parent bin: Cell wall organisation > pectin > rhamnogalacturonan II > biosynthesis > 2-keto-3-deoxymanno-octulosonic acid (KDO) biosynthesis

Genes assigned to this bin (1):
- Pahal.3G059400
